Pathway: Nucleotide excision repair - Polynucleobacter duraquae
KEGG pathway pdq03420
Organism: Polynucleobacter duraquae (Prokaryotes > Bacteria > Betaproteobacteria > Polynucleobacter)
Projected from a reference pathway through KEGG orthologs, so not all of it need apply to this organism.
Class: Genetic Information Processing > Replication and repair

Genes
CL55_00010350: transcription-repair coupling factor (mfd) [K03723; EC 5.6.2.4]
CL55_00018900: excinuclease ABC, A subunit [K03701]
CL55_00014620: excinuclease ABC, B subunit [K03702]
CL55_00015080: excinuclease ABC, C subunit [K03703]
CL55_00017100: Superfamily I DNA and RNA helicase [K03657; EC 5.6.2.4]
CL55_00017060: DNA polymerase I [K02335; EC 2.7.7.7]
CL55_00014130: DNA ligase, NAD-dependent [K01972; EC 6.5.1.2]
